Protein biosynthesis > organelle machinery > plastidial ribosome > large ribosomal subunit proteome > component psRPL4
Lotus japonicus, MapMan bin assignment (PLAZA 5.0)

Identifier: 17.7.2.1.4
Parent bin: Protein biosynthesis > organelle machinery > plastidial ribosome > large ribosomal subunit proteome

Genes assigned to this bin (1):
- Lj3g0000632
